A KEGG organism pathway
Organism: Kluyvera cryocrescens (Prokaryotes > Bacteria > Enterobacteria > Kluyvera)
Projected from a reference pathway through KEGG orthologs, so not all of it need apply to this organism.

## Reaction sequence 1
1. L-Glutamate => L-Glutamyl-tRNA(Glu). tRNA(Glu) + L-Glutamate + ATP <=> L-Glutamyl-tRNA(Glu) + Diphosphate + AMP (R05578, EC 6.1.1.17). Catalysed by glutamyl-tRNA synthetase: gltX (RIN60_06800).
2. L-Glutamyl-tRNA(Glu) => (S)-4-Amino-5-oxopentanoate. L-Glutamyl-tRNA(Glu) + NADPH + H+ <=> (S)-4-Amino-5-oxopentanoate + tRNA(Glu) + NADP+ (R04109, EC 1.2.1.70). Catalysed by glutamyl-tRNA reductase: hemA (RIN60_09855).
3. (S)-4-Amino-5-oxopentanoate => 5-Aminolevulinate. 5-Aminolevulinate <=> (S)-4-Amino-5-oxopentanoate (R02272, EC 5.4.3.8). Catalysed by glutamate-1-semialdehyde 2,1-aminomutase: hemL (RIN60_18670).
4. 5-Aminolevulinate => Porphobilinogen. 2 5-Aminolevulinate <=> Porphobilinogen + 2 H2O (R00036, EC 4.2.1.24). Catalysed by porphobilinogen synthase: hemB (RIN60_17855).
5. Porphobilinogen => Hydroxymethylbilane. 4 Porphobilinogen + H2O <=> Hydroxymethylbilane + 4 Ammonia (R00084, EC 2.5.1.61). Catalysed by hydroxymethylbilane synthase: hemC (RIN60_21745).
6. Hydroxymethylbilane => Uroporphyrinogen III. Hydroxymethylbilane <=> Uroporphyrinogen III + H2O (R03165, EC 4.2.1.75). Catalysed by uroporphyrinogen-III synthase: hemD (RIN60_21750).
7. Uroporphyrinogen III => Coproporphyrinogen III. Uroporphyrinogen III <=> Coproporphyrinogen III + 4 CO2 (R03197, EC 4.1.1.37). Catalysed by uroporphyrinogen decarboxylase: hemE (RIN60_21370).
8. Coproporphyrinogen III => Protoporphyrinogen IX. Coproporphyrinogen III + Oxygen <=> Protoporphyrinogen IX + 2 CO2 + 2 H2O (R03220, EC 1.3.3.3). Catalysed by coproporphyrinogen III oxidase: hemF (RIN60_06630). Alternatively: Coproporphyrinogen III + 2 S-Adenosyl-L-methionine <=> Protoporphyrinogen IX + 2 CO2 + 2 L-Methionine + 2 5'-Deoxyadenosine (R06895, EC 1.3.98.3). Catalysed by oxygen-independent coproporphyrinogen III oxidase: hemN (RIN60_22505).
9. Protoporphyrinogen IX => Protoporphyrin. Protoporphyrinogen IX + 3 Quinone <=> Protoporphyrin + 3 Hydroquinone (R09489, EC 1.3.5.3). Catalysed by menaquinone-dependent protoporphyrinogen oxidase: hemG (RIN60_21545).
10. Protoporphyrin => Heme. Protoporphyrin + Fe2+ <=> Heme + 2 H+ (R00310, EC 4.98.1.1). Catalysed by protoporphyrin/coproporphyrin ferrochelatase: hemH (RIN60_17220).

## Reaction sequence 2
1. Cob(II)yrinate a,c diamide => Adenosyl cobyrinate a,c diamide. 2 ATP + 2 Cob(II)yrinate a,c diamide + [Reduced NADPH---hemoprotein reductase] <=> 2 Triphosphate + 2 Adenosyl cobyrinate a,c diamide + [Oxidized NADPH---hemoprotein reductase] (R12184, EC 2.5.1.17). Catalysed by cob(I)alamin adenosyltransferase: cobO (RIN60_12935).
2. Adenosyl cobyrinate a,c diamide => Adenosyl cobyrinate hexaamide. Adenosyl cobyrinate a,c diamide + 4 L-Glutamine + 4 ATP + 4 H2O <=> Adenosyl cobyrinate hexaamide + 4 L-Glutamate + 4 Orthophosphate + 4 ADP (R05225, EC 6.3.5.10). Catalysed by adenosylcobyric acid synthase: RIN60_04565.
3. Adenosyl cobyrinate hexaamide => Adenosyl cobinamide. ATP + Adenosyl cobyrinate hexaamide + (R)-1-Aminopropan-2-ol <=> ADP + Orthophosphate + Adenosyl cobinamide (R07302, EC 6.3.1.10). Catalysed by adenosylcobinamide-phosphate synthase: cbiB (RIN60_04490).
4. Adenosyl cobinamide => Adenosyl cobinamide phosphate. Adenosyl cobinamide + ATP <=> Adenosyl cobinamide phosphate + ADP (R05221, EC 2.7.1.156). Catalysed by adenosylcobinamide kinase / adenosylcobinamide-phosphate guanylyltransferase: cobU (RIN60_08415). Alternatively: Adenosyl cobinamide + GTP <=> Adenosyl cobinamide phosphate + GDP (R06558, EC 2.7.1.156). Catalysed by adenosylcobinamide kinase / adenosylcobinamide-phosphate guanylyltransferase: cobU.
Alternative to steps 3-4: Adenosyl cobyrinate hexaamide => Adenosyl cobinamide phosphate. Adenosyl cobyrinate hexaamide + D-1-Aminopropan-2-ol O-phosphate + ATP <=> Adenosyl cobinamide phosphate + ADP + Orthophosphate (R06529, EC 6.3.1.10). Catalysed by adenosylcobinamide-phosphate synthase: cbiB.
5. Adenosyl cobinamide phosphate => Adenosine-GDP-cobinamide. Adenosyl cobinamide phosphate + GTP <=> Adenosine-GDP-cobinamide + Diphosphate (R05222, EC 2.7.7.62). Catalysed by adenosylcobinamide kinase / adenosylcobinamide-phosphate guanylyltransferase: cobU.
6. New starting compound: Dimethylbenzimidazole => N1-(5-Phospho-alpha-D-ribosyl)-5,6-dimethylbenzimidazole. Nicotinate D-ribonucleotide + Dimethylbenzimidazole <=> Nicotinate + N1-(5-Phospho-alpha-D-ribosyl)-5,6-dimethylbenzimidazole + H+ (R04148, EC 2.4.2.21). Catalysed by nicotinate-nucleotide--dimethylbenzimidazole phosphoribosyltransferase: cobT (RIN60_08425).
7. N1-(5-Phospho-alpha-D-ribosyl)-5,6-dimethylbenzimidazole => alpha-Ribazole. N1-(5-Phospho-alpha-D-ribosyl)-5,6-dimethylbenzimidazole + H2O <=> alpha-Ribazole + Orthophosphate (R04594, EC 3.1.3.73). Catalysed by alpha-ribazole phosphatase: RIN60_16660.
8. Adenosine-GDP-cobinamide + alpha-Ribazole => Cobamide coenzyme. Cobamide coenzyme + GMP <=> Adenosine-GDP-cobinamide + alpha-Ribazole (R05223, EC 2.7.8.26). Catalysed by adenosylcobinamide-GDP ribazoletransferase: cobS (RIN60_08420).

## Reaction sequence 3
1. L-Glutamyl-tRNA(Glu) => (S)-4-Amino-5-oxopentanoate. Reaction R04109 (hemA), as in step 2 of reaction sequence 1.
2. (S)-4-Amino-5-oxopentanoate => 5-Aminolevulinate. Reaction R02272 (hemL), as in step 3 of reaction sequence 1.
3. 5-Aminolevulinate => Porphobilinogen. Reaction R00036 (hemB), as in step 4 of reaction sequence 1.
4. Porphobilinogen => Hydroxymethylbilane. Reaction R00084 (hemC), as in step 5 of reaction sequence 1.
5. Hydroxymethylbilane => Uroporphyrinogen III. Reaction R03165 (hemD), as in step 6 of reaction sequence 1.
6. Uroporphyrinogen III => Precorrin 2. 2 S-Adenosyl-L-methionine + Uroporphyrinogen III <=> 2 S-Adenosyl-L-homocysteine + Precorrin 2 (R03194, EC 2.1.1.107). Catalysed by uroporphyrin-III C-methyltransferase / precorrin-2 dehydrogenase / sirohydrochlorin ferrochelatase: cysG (RIN60_01870); uroporphyrin-III C-methyltransferase: hemX (RIN60_21755).
7. Precorrin 2 => Sirohydrochlorin. Precorrin 2 + NAD+ <=> Sirohydrochlorin + NADH + H+ (R03947, EC 1.3.1.76). Catalysed by uroporphyrin-III C-methyltransferase / precorrin-2 dehydrogenase / sirohydrochlorin ferrochelatase: cysG.
8. Sirohydrochlorin => Siroheme. Siroheme + 2 H+ <=> Fe2+ + Sirohydrochlorin (R02864, EC 4.99.1.4). Catalysed by uroporphyrin-III C-methyltransferase / precorrin-2 dehydrogenase / sirohydrochlorin ferrochelatase: cysG.

## Reaction sequence 4
1. Uroporphyrinogen III => Precorrin 2. Reaction R03194 (cysG, hemX), as in step 6 of reaction sequence 3.
2. Precorrin 2 => Sirohydrochlorin. Reaction R03947 (cysG), as in step 7 of reaction sequence 3.
3. Sirohydrochlorin => Cobalt-sirohydrochlorin. Sirohydrochlorin + Cobalt ion <=> Cobalt-sirohydrochlorin + 2 H+ (R05807, EC 4.99.1.3). Catalysed by sirohydrochlorin cobaltochelatase: RIN60_04535.
4. Cobalt-sirohydrochlorin => Cobalt-factor III. Cobalt-sirohydrochlorin + S-Adenosyl-L-methionine <=> Cobalt-factor III + S-Adenosyl-L-homocysteine (R05808, EC 2.1.1.151). Catalysed by precorrin-2/cobalt-factor-2 C20-methyltransferase: RIN60_04540.
5. Cobalt-factor III => Cobalt-precorrin 4. S-Adenosyl-L-methionine + Cobalt-factor III + Reduced acceptor <=> S-Adenosyl-L-homocysteine + Cobalt-precorrin 4 + Acceptor (R11580, EC 2.1.1.272). Catalysed by precorrin-3B C17-methyltransferase / cobalt-factor III methyltransferase: RIN60_04525.
6. Cobalt-precorrin 4 => Cobalt-precorrin 5A. Cobalt-precorrin 4 + S-Adenosyl-L-methionine <=> Cobalt-precorrin 5A + S-Adenosyl-L-homocysteine (R05810, EC 2.1.1.271). Catalysed by precorrin-4/cobalt-precorrin-4 C11-methyltransferase: RIN60_04515.
7. Cobalt-precorrin 5A => Cobalt-precorrin 5B. Cobalt-precorrin 5A + H2O <=> Cobalt-precorrin 5B + Acetaldehyde (R07772, EC 3.7.1.12). Catalysed by cobalt-precorrin 5A hydrolase: cbiG (RIN60_04520).
8. Cobalt-precorrin 5B => Cobalt-precorrin 6. Cobalt-precorrin 5B + S-Adenosyl-L-methionine <=> Cobalt-precorrin 6 + S-Adenosyl-L-homocysteine (R07773, EC 2.1.1.195). Catalysed by cobalt-precorrin-5B (C1)-methyltransferase: cbiD (RIN60_04500).
9. Cobalt-precorrin 6 => Cobalt-dihydro-precorrin 6. Cobalt-precorrin 6 + NADH + H+ <=> Cobalt-dihydro-precorrin 6 + NAD+ (R05812, EC 1.3.1.106). Catalysed by precorrin-6A/cobalt-precorrin-6A reductase: RIN60_04530.
10. Cobalt-dihydro-precorrin 6 => Cobalt-precorrin 7. Cobalt-dihydro-precorrin 6 + S-Adenosyl-L-methionine <=> Cobalt-precorrin 7 + S-Adenosyl-L-homocysteine + CO2 (R07774, EC 2.1.1.196). Catalysed by cobalt-precorrin-6B (C15)-methyltransferase: RIN60_04510.
11. Cobalt-precorrin 7 => Cobalt-precorrin 8. Cobalt-precorrin 7 + S-Adenosyl-L-methionine <=> Cobalt-precorrin 8 + S-Adenosyl-L-homocysteine (R07775, EC 2.1.1.289). Catalysed by cobalt-precorrin-7 (C5)-methyltransferase: RIN60_04505.
12. Cobalt-precorrin 8 <=> Cobyrinate (R05814, EC 5.4.99.60). Catalysed by precorrin-8X/cobalt-precorrin-8 methylmutase: RIN60_04495.
13. Cobyrinate => Cob(II)yrinate a,c diamide. Cobyrinate + 2 L-Glutamine + 2 ATP + 2 H2O <=> Cob(II)yrinate a,c diamide + 2 L-Glutamate + 2 ADP + 2 Orthophosphate (R05815, EC 6.3.5.11). Catalysed by cobyrinic acid a,c-diamide synthase: RIN60_04485.

## Reaction sequence 5 (genes listed for only part of it)
1. Uroporphyrinogen III => Precorrin 2. Reaction R03194 (cysG, hemX), as in step 6 of reaction sequence 3.
2. Precorrin 2 => Precorrin 3A. S-Adenosyl-L-methionine + Precorrin 2 <=> S-Adenosyl-L-homocysteine + Precorrin 3A + H+ (R03948, EC 2.1.1.130). Catalysed by precorrin-2/cobalt-factor-2 C20-methyltransferase: RIN60_04540.
3. Precorrin 3A => Precorrin 3B. Reaction R05217. No gene is listed for this step.
4. Precorrin 3B => Precorrin 4. S-Adenosyl-L-methionine + Precorrin 3B <=> S-Adenosyl-L-homocysteine + Precorrin 4 (R05180, EC 2.1.1.131). Catalysed by precorrin-3B C17-methyltransferase / cobalt-factor III methyltransferase: RIN60_04525.
5. Precorrin 4 => Precorrin 5. S-Adenosyl-L-methionine + Precorrin 4 <=> S-Adenosyl-L-homocysteine + Precorrin 5 (R05181, EC 2.1.1.133). Catalysed by precorrin-4/cobalt-precorrin-4 C11-methyltransferase: RIN60_04515.
6. Precorrin 5 => Precorrin 6X. Reaction R05219. No gene is listed for this step.
7. Precorrin 6X => Precorrin 6Y. Precorrin 6Y + NADP+ <=> Precorrin 6X + NADPH + H+ (R05150, EC 1.3.1.54). Catalysed by precorrin-6A/cobalt-precorrin-6A reductase: RIN60_04530.
8. Precorrin 6Y => Precorrin 8X. Reaction R05149. No gene is listed for this step.
9. Precorrin 8X <=> Hydrogenobyrinate (R05177, EC 5.4.99.61). Catalysed by precorrin-8X/cobalt-precorrin-8 methylmutase: RIN60_04495.
10. Hydrogenobyrinate => Hydrogenobyrinate a,c diamide. Hydrogenobyrinate + 2 L-Glutamine + 2 ATP + 2 H2O <=> Hydrogenobyrinate a,c diamide + 2 Orthophosphate + 2 L-Glutamate + 2 ADP (R05224, EC 6.3.5.9). Catalysed by cobyrinic acid a,c-diamide synthase: RIN60_04485.
11. Hydrogenobyrinate a,c diamide => Cob(II)yrinate a,c diamide. Reaction R05227. No gene is listed for this step.

## Further reactions
Coproporphyrin III => Fe-coproporphyrin III. Fe-coproporphyrin III + 2 H+ <=> Coproporphyrin III + Fe2+ (R11329, EC 4.99.1.9). Catalysed by protoporphyrin/coproporphyrin ferrochelatase: hemH.
Cob(I)yrinate a,c diamide => Adenosyl cobyrinate a,c diamide. Cob(I)yrinate a,c diamide + ATP <=> Adenosyl cobyrinate a,c diamide + Triphosphate (R05220, EC 2.5.1.17). Catalysed by cob(I)alamin adenosyltransferase: cobO.
Uroporphyrinogen I => Coproporphyrinogen I. Uroporphyrinogen I <=> Coproporphyrinogen I + 4 CO2 (R04972, EC 4.1.1.37). Catalysed by uroporphyrinogen decarboxylase: hemE.
Fe2+ => Fe3+. Oxygen + 4 Fe2+ + 4 H+ <=> 4 Fe3+ + 2 H2O (R00078, EC 1.16.3.1). Catalysed by bacterioferritin: bfr (RIN60_02060).
Heme => Heme O. Heme + H2O + trans,trans-Farnesyl diphosphate <=> Heme O + Diphosphate (R07411, EC 2.5.1.141). Catalysed by heme o synthase: cyoE (RIN60_17535).
Cob(I)alamin => Cobamide coenzyme. ATP + Cob(I)alamin <=> Triphosphate + Cobamide coenzyme (R01492, EC 2.5.1.17). Catalysed by cob(I)alamin adenosyltransferase: cobO.
L-Threonine => L-Threonine O-3-phosphate. L-Threonine + ATP <=> L-Threonine O-3-phosphate + ADP (R06531, EC 2.7.1.177). Catalysed by L-threonine kinase: RIN60_04480.
L-Threonine O-3-phosphate => D-1-Aminopropan-2-ol O-phosphate. L-Threonine O-3-phosphate <=> D-1-Aminopropan-2-ol O-phosphate + CO2 (R06530, EC 4.1.1.81). Catalysed by threonine-phosphate decarboxylase: cobD (RIN60_04475).
Cobinamide => Adenosyl cobinamide. ATP + Cobinamide <=> Triphosphate + Adenosyl cobinamide (R07268, EC 2.5.1.17). Catalysed by cob(I)alamin adenosyltransferase: cobO.

Name of this pathway: Porphyrin metabolism - Kluyvera cryocrescens
KEGG pathway kcy00860
Class: Metabolism > Metabolism of cofactors and vitamins

## Modules complete in this genome
Heme biosynthesis, plants and bacteria, glutamate => heme (M00121)
Cobalamin biosynthesis, cobyrinate a,c-diamide => cobalamin (M00122)
Siroheme biosynthesis, glutamyl-tRNA => siroheme (M00846)
